Bacterial secretion system - Corynebacterium minutissimum
KEGG pathway cmin03070
Organism: Corynebacterium minutissimum (Prokaryotes > Bacteria > Actinomycetota > Corynebacterium)
Projected from a reference pathway through KEGG orthologs, so not all of it need apply to this organism.
Class: Environmental Information Processing > Membrane transport

Genes
secD (NCTC10288_01093): preprotein translocase subunit SecD [K03072]
secF (NCTC10288_01094): preprotein translocase subunit SecF [K03074]
secE (NCTC10288_02177): preprotein translocase subunit SecE [K03073]
secG (NCTC10288_01322): preprotein translocase subunit SecG [K03075]
secY (NCTC10288_02113): preprotein translocase subunit SecY [K03076]
SecN (NCTC10288_01092): preprotein translocase subunit YajC [K03210]
yidC (NCTC10288_00004): inner membrane protein translocase component YidC [K03217]
NCTC10288_00149: preprotein translocase subunit [K03217]
secA2 (NCTC10288_01214): preprotein translocase subunit SecA [K03070; EC 7.4.2.8]
secA1 (NCTC10288_01854): preprotein translocase subunit SecA [K03070; EC 7.4.2.8]
ftsY (NCTC10288_00883): signal recognition particle receptor [K03110]
srp (NCTC10288_00892): signal recognition particle protein [K03106; EC 3.6.5.4]
tatA (NCTC10288_01257): Sec-independent protein translocase [K03116]
tatB (NCTC10288_01539): Sec-independent protein translocase [K03117]
tatC (NCTC10288_01256): sec-independent protein translocase [K03118]
